One subsystem of Gut microbiome atlas model msp_0919, a genome-scale metabolic model of unclassified Sutterella (metagenomic species pangenome msp_0919): 4 reactions.
The model file names no subsystems; reactions are grouped by the subsystem or pathway that their identifiers have in BiGG, VMH, KEGG or MetaCyc, so a group may be only a fragment of its pathway.

1. 3alpha,7alpha-Dihydroxy-5beta-cholestane:NAD+ oxidoreductase, EC 1.1.1.50, 1.1.1.53
   NADH + H+ + 7alpha-Hydroxy-5beta-cholestan-3-one => NAD + 5beta-Cholestane-3alpha,7alpha-diol  (cytosol)

2. 3alpha,7alpha-Dihydroxy-5beta-cholestane:NADP+ oxidoreductase, EC 1.1.1.50, 1.1.1.53
   NADPH + H+ + 7alpha-Hydroxy-5beta-cholestan-3-one => NADP + 5beta-Cholestane-3alpha,7alpha-diol  (cytosol)

3. 3alpha,7alpha,12alpha-Trihydroxy-5beta-cholestane:NAD+, EC 1.1.1.50, 1.1.1.53
   NADH + H+ + 7alpha,12alpha-Dihydroxy-5beta-cholestan-3-one => NAD + 3alpha,7alpha,12alpha-Trihydroxycoprostane  (cytosol)

4. 3alpha,7alpha,12alpha-Trihydroxy-5beta-cholestane:NADP+, EC 1.1.1.50, 1.1.1.53
   NADPH + H+ + 7alpha,12alpha-Dihydroxy-5beta-cholestan-3-one => NADP + 3alpha,7alpha,12alpha-Trihydroxycoprostane  (cytosol)

Subsystem: Primary bile acid biosynthesis